L-serine biosynthesis in Paracoccus contaminans

Class: Amino-acid biosynthesis. Proteins placed by automatic annotation (unreviewed entries).

Sub-pathway: L-serine from 3-phospho-D-glycerate
Step 1 of 3: phosphoglycerate dehydrogenase (EC 1.1.1.95). Genes: B0A89_08200 (A0A1W6CXV3)
  (2R)-3-phosphoglycerate + NAD(+) = 3-phosphooxypyruvate + NADH + H(+) [RHEA:12641]
Step 2 of 3: phosphoserine transaminase (EC 2.6.1.52). Genes: B0A89_08205 (A0A1W6CXN0)
  O-phospho-L-serine + 2-oxoglutarate = 3-phosphooxypyruvate + L-glutamate [RHEA:14329]
Step 3 of 3: phosphoserine phosphatase (EC 3.1.3.3). Genes: B0A89_09305 (A0A1W6CY59)
  O-phospho-L-serine + H2O = L-serine + phosphate [RHEA:21208]
  O-phospho-D-serine + H2O = D-serine + phosphate [RHEA:24873]
